Organism: Carpinus fangiana
Source: MapMan bin assignment (PLAZA 5.0)

BRCA1-BARD1 heterodimer (3):
Cfa002466, Cfa020618, Cfa000874

BRCC complex (5):
Cfa013957, Cfa026395, Cfa002011, Cfa002932, Cfa017935

Resection MRE11-RAD50-NBS1 (MRN) complex (4):
Cfa008016, Cfa014961, Cfa022909, Cfa025591

Exonuclease (4):
Cfa001058, Cfa001740, Cfa019693, Cfa025809

Factor (1):
Cfa015509

Smc5-Smc6 complex (11):
Cfa008151, Cfa009657, Cfa010291, Cfa013642, Cfa013848, Cfa020177, Cfa020616, Cfa022636, Cfa025728, Cfa026181, Cfa027028

Single-strand annealing (SSA) pathway (2):
Cfa011437, Cfa011389

MapMan bin: DNA damage response > homologous recombination repair (HR)
Identifier: 14.3
Parent bin: DNA damage response
Child terms with annotated genes: DNA damage response > homologous recombination repair (HR) > BRCA1-BARD1 DNA-damage response heterodimer (3); DNA damage response > homologous recombination repair (HR) > BRCC DNA-damage response complex (5); DNA damage response > homologous recombination repair (HR) > DNA resection MRE11-RAD50-NBS1 (MRN) complex (4); DNA damage response > homologous recombination repair (HR) > exonuclease (EXO1) (4); DNA damage response > homologous recombination repair (HR) > repair factor (MDC1) (1); DNA damage response > homologous recombination repair (HR) > Smc5-Smc6 complex (11); DNA damage response > homologous recombination repair (HR) > single-strand annealing (SSA) pathway (2)
